A KEGG organism pathway
Organism: Serratia entomophila (Prokaryotes > Bacteria > Enterobacteria > Serratia)
Projected from a reference pathway through KEGG orthologs, so not all of it need apply to this organism.
Only part of this genome's gene assignments is listed here.

[Genes]
  ligA (KHA73_17400): DNA ligase (NAD+) [K01972; EC 6.5.1.2]
  polA (KHA73_23330): DNA polymerase I [K02335; EC 2.7.7.7]
  uvrD (KHA73_22390): ATP-dependent DNA helicase UvrD/PcrA/SRS2 [K03657; EC 5.6.2.4]
  uvrA (KHA73_21485): excinuclease ABC subunit A [K03701]
  uvrB (KHA73_06830): excinuclease ABC subunit B [K03702]
  uvrC (KHA73_09250): excinuclease ABC subunit C [K03703]
  mfd (KHA73_10180): transcription-repair coupling factor (superfamily II helicase) [K03723; EC 5.6.2.4]

Name of this pathway: Nucleotide excision repair - Serratia entomophila
KEGG pathway senp03420
Class: Genetic Information Processing > Replication and repair
